One subsystem of EMBL GEMs Negativibacillus massiliensis Marseille P3213, a genome-scale metabolic model of Negativibacillus massiliensis Marseille P3213: 6 reactions and 8 genes.
The model file names no subsystems; reactions are grouped by the subsystem or pathway that their identifiers have in BiGG, VMH, KEGG or MetaCyc, so a group may be only a fragment of its pathway.

1. Acetyl-CoA carboxylase, EC 6.4.1.2
   Acetyl-CoA + ATP + Bicarbonate -> ADP + H+ + Malonyl-CoA + Phosphate  (cytosol)
   Genes: BQ5375_RS13240 [WP_076918061_1] and accD [WP_076918062_1] and accC [WP_076918063_1] and accB [WP_076918064_1]

2. Malonyl-CoA-ACP transacylase, EC 2.3.1.86
   Acyl carrier protein + Malonyl-CoA <-> Coenzyme A + Malonyl-[acyl-carrier protein]  (cytosol)
   Genes: acpP [WP_022131609_1] and BQ5375_RS13275 [WP_022133727_1]

3. Beta-ketoacyl-ACP synthase, EC 2.3.1.86
   Acetyl-ACP + H+ + Malonyl-[acyl-carrier protein] -> Acyl carrier protein + Acetoacetyl-ACP + CO2  (cytosol)
   Genes: BQ5375_RS13290 [WP_022133724_1] or fabF [WP_022133729_1]

4. Acetyl-CoA ACP transacylase, EC 2.3.1.86
   Acyl carrier protein + Acetyl-CoA <-> Acetyl-ACP + Coenzyme A  (cytosol)
   Genes: BQ5375_RS13290 [WP_022133724_1] or fabF [WP_022133729_1] or (acpP [WP_022131609_1] and BQ5375_RS13290 [WP_022133724_1])

5. Beta-ketoacyl-ACP synthase (2), EC 2.3.1.180
   Acetyl-CoA + H+ + Malonyl-[acyl-carrier protein] -> Acetoacetyl-ACP + CO2 + Coenzyme A  (cytosol)
   Genes: BQ5375_RS13290 [WP_022133724_1] or fabF [WP_022133729_1]

6. Malonyl-ACP decarboxylase, EC 4.1.1.87
   H+ + Malonyl-[acyl-carrier protein] -> Acetyl-ACP + CO2  (cytosol)
   Genes: BQ5375_RS13290 [WP_022133724_1] or fabF [WP_022133729_1]

Subsystem: Membrane Lipid Metabolism